Phytohormone action > strigolactone > perception and signal transduction > signal transducer (DLK2)
Lonicera japonica, MapMan bin assignment (PLAZA 5.0)

Identifier: 11.9.2.5
Parent bin: Phytohormone action > strigolactone > perception and signal transduction

Genes assigned to this bin (2):
- Lj1A1135T84
- Lj7A645G24
